Organism: Avicennia marina
Source: MapMan bin assignment (PLAZA 5.0)

Component FtsZ1 (1):
MSTRG.14463

Component FtsZ2 (2):
MSTRG.26641, MSTRG.5842

MapMan bin: Cell cycle organisation > organelle division > plastid division > FtsZ prokaryotic-tubulin filaments
Identifier: 13.6.1.1
Parent bin: Cell cycle organisation > organelle division > plastid division
Child terms with annotated genes: Cell cycle organisation > organelle division > plastid division > FtsZ prokaryotic-tubulin filaments > component FtsZ1 (1); Cell cycle organisation > organelle division > plastid division > FtsZ prokaryotic-tubulin filaments > component FtsZ2 (2)
